Pathway: Ribosome - Leishmania panamensis
KEGG pathway lpan03010
Organism: Leishmania panamensis (Eukaryotes > Protists > Euglenozoa > Kinetoplasts)
Derived from the reference map by orthology, which does not show that the pathway is active here.
Only part of this genome's gene assignments is listed here.
Class: Genetic Information Processing > Translation

[Genes]
* LPMP_180500: 60S ribosomal protein L10a, putative [K02865]
* LPMP_353870: 60S ribosomal protein L10a, putative [K02865]
* LPMP_040430: large subunit ribosomal protein L11e [K02868]
* RPL11 (LPMP_220030): large subunit ribosomal protein L11e [K02868]
* LPMP_342040: 60S ribosomal protein L12, putative [K02870]
* LPMP_203370: 60S ribosomal protein L21, putative [K02889]
* LPMP_343660: 60S ribosomal protein L23, putative [K02894]
* LPMP_351100: ribosomal protein L24, putative [K02896]
* LPMP_242030: 60S ribosomal protein L26, putative [K02898]
* LPMP_341520: 60S ribosomal protein L26, putative [K02898]
* RPL32 (LPMP_212040): large subunit ribosomal protein L32e [K02912]
* LPMP_341880: large subunit ribosomal protein L32e [K02912]
* LPMP_262310: 60S ribosomal protein L35, putative [K02918]
* LPMP_351990: 60S ribosomal protein L37a [K02921]
* LPMP_344930: 60S ribosomal protein L37 [K02922]
* LPMP_291120: ribosomal protein L1a, putative [K02930]
* LPMP_070550: 60S ribosomal protein L7a, putative [K02936]
* LPMP_271410: 60S ribosomal protein L10/acidic, putative [K02941]
* LPMP_030380: 60S acidic ribosomal protein P2, putative [K02942]
* LPMP_351020: 40S ribosomal protein S10, putative [K02947]
* LPMP_211750: 40S ribosomal protein S11, putative [K02949]
* LPMP_281030: 40S ribosomal protein S14 [K02955]
* LPMP_350960: 40S ribosomal protein S18, putative [K02964]
* LPMP_110780: 40S ribosomal protein S21, putative [K02971]
* LPMP_211270: 40S ribosomal protein S23, putative [K02973]
* S24E-1 (LPMP_352940): small subunit ribosomal protein S24e [K02974]
* LPMP_350630: ubiquitin/ribosomal protein S27a, putative [K02977]
* S33-1 (LPMP_261610): small subunit ribosomal protein S28e [K02979]
* S33-2 (LPMP_261620): small subunit ribosomal protein S28e [K02979]
* LPMP_282340: 40S ribosomal protein S29, putative [K02980]
* LPMP_320480: 40S ribosomal protein S2 [K02981]
* LPMP_300710: 40S ribosomal protein S30, putative [K02983]
* LPMP_340380: 40S ribosomal protein S3A, putative [K02984]
* RPS6 (LPMP_212100): small subunit ribosomal protein S6e [K02991]
* LPMP_355240: 40S ribosomal protein SA, putative [K02998]
* RACK1-2 (LPMP_282900): guanine nucleotide-binding protein subunit beta-2-like 1 protein [K14753]
* RACK1-1 (LPMP_282910): guanine nucleotide-binding protein subunit beta-2-like 1 protein [K14753]
